NAD metabolism in Carnobacterium maltaricum ATCC 35586
Subsystem of AGORA2 Carnobacterium maltaricum ATCC 35586, a genome-scale metabolic model of Carnobacterium maltaricum ATCC 35586, version 2.01. It holds 10 reactions and 10 genes.
Reactions are grouped by the subsystem they have in other AGORA2 strains.

reaction | equation | compartment | EC | gene rule | PMID
NADK: NAD Kinase | ATP + NAD+ → ADP + H+ + NADP+ | cytoplasm | 2.7.1.23 | - | -
NPR: NADH peroxidase | Hydrogen peroxide + H+ + NADH → 2 H2O + NAD+ | cytoplasm | - | KQG_RS0109125 or KQG_RS0110180 | -
PNP: Purine-Nucleoside Phosphorylase | phosphate + N-Ribosylnicotinamide ⇌ H+ + Nicotinamide + alpha-D-Ribose 1-phosphate | cytoplasm | 2.4.2.-, 2.4.2.1 | KQG_RS0101795 or KQG_RS0105925 or KQG_RS0110800 | -
NNAM: nicotinamidase | H2O + Nicotinamide → Nicotinate + Ammonium | cytoplasm | 3.5.1.19 | KQG_RS0102655 | -
NAPRT: NAPRTase | H+ + Nicotinate + 5-Phospho-alpha-D-ribose 1-diphosphate → Nicotinate D-ribonucleotide + Diphosphate | cytoplasm | 2.4.2.11 | KQG_RS0106150 | -
NNATr: Nicotinate-Nucleotide Adenylyltransferase | ATP + H+ + Nicotinate D-ribonucleotide → Deamino-NAD+ + Diphosphate | cytoplasm | 2.7.7.1, 2.7.7.18 | KQG_RS0112295 | -
NADS1: NAD synthase (nh3) | ATP + Deamino-NAD+ + Ammonium → AMP + H+ + NAD+ + Diphosphate | cytoplasm | 6.3.1.5, 6.3.5.1 | KQG_RS0106155 | -
NNDMBRT: Nicotinate-nucleotide dimethylbenzimidazole phosphoribosyltransferase | 5,6-Dimethylbenzimidazole + Nicotinate D-ribonucleotide → N1-(5-Phospho-alpha-D-ribosyl)-5,6-dimethylbenzimidazole + H+ + Nicotinate | cytoplasm | 2.4.2.21 | - | -
NP1_r: nucleotide phosphatase | H+ + Nicotinate + alpha-D-Ribose 1-phosphate ⇌ Nicotinate D-ribonucleoside + phosphate | cytoplasm | 2.4.2.1 | KQG_RS0101795 or KQG_RS0105925 or KQG_RS0110800 | -
NT5C: Nicotinate D-Ribonucleotide Phosphohydrolase | H2O + Nicotinate D-ribonucleotide → Nicotinate D-ribonucleoside + phosphate | cytoplasm | 3.1.3.-, 3.1.3.5 | KQG_RS0101465 | -

Genes: KQG_RS0106155, KQG_RS0106150, KQG_RS0102655, KQG_RS0112295, KQG_RS0101795, KQG_RS0105925, KQG_RS0110800, KQG_RS0109125, KQG_RS0110180, KQG_RS0101465